L-arginine degradation via ADI pathway in Streptomyces mangrovi

Class: Amino-acid degradation. Proteins placed by automatic annotation (unreviewed entries).

Sub-pathway: carbamoyl phosphate from L-arginine
Step 1 of 2: arginine deiminase (EC 3.5.3.6). Genes: arcA (SAMN05192584_11030, A0A1I4DEZ6)
  L-arginine + H2O = L-citrulline + NH4(+) [RHEA:19597]
